# Amino sugar and nucleotide sugar metabolism - Flavobacterium okayamense
KEGG pathway fok00520
Organism: Flavobacterium okayamense (Prokaryotes > Bacteria > Bacteroidota > Flavobacterium)
Derived from the reference map by orthology, which does not show that the pathway is active here.
Only part of this genome's gene assignments is listed here.
Class: Metabolism > Glycan biosynthesis and metabolism

## GDP-Man biosynthesis, Fru-6P => GDP-Man (module M01000, complete in this genome)
1. D-Fructose 6-phosphate <=> D-Mannose 6-phosphate. D-Mannose 6-phosphate <=> D-Fructose 6-phosphate (R00772, EC 5.3.1.8). Catalysed by mannose-6-phosphate isomerase: manA (KK2020170_00730).
2. D-Mannose 6-phosphate <=> D-Mannose 1-phosphate (R01818, EC 5.4.2.8). Catalysed by phosphomannomutase: KK2020170_17500.
3. D-Mannose 1-phosphate <=> GDP-mannose. GTP + D-Mannose 1-phosphate <=> Diphosphate + GDP-mannose (R00885, EC 2.7.7.13). Catalysed by mannose-1-phosphate guanylyltransferase: manC (KK2020170_11200).

## UDP-MurNAc biosynthesis, Fru-6P => UDP-MurNAc (module M00995, partly present)
1. D-Fructose 6-phosphate => D-Glucosamine 6-phosphate. L-Glutamine + D-Fructose 6-phosphate <=> L-Glutamate + D-Glucosamine 6-phosphate (R00768, EC 2.6.1.16). Catalysed by glutamine---fructose-6-phosphate transaminase (isomerizing): glmS (KK2020170_08510).
2. D-Glucosamine 6-phosphate <=> alpha-D-Glucosamine 1-phosphate. Reaction R02060.
3. alpha-D-Glucosamine 1-phosphate => N-Acetyl-alpha-D-glucosamine 1-phosphate. Reaction R05332.
4. N-Acetyl-alpha-D-glucosamine 1-phosphate => UDP-N-acetyl-alpha-D-glucosamine. Reaction R00416.
5. UDP-N-acetyl-alpha-D-glucosamine => UDP-N-acetyl-3-(1-carboxyvinyl)-D-glucosamine. Phosphoenolpyruvate + UDP-N-acetyl-alpha-D-glucosamine <=> UDP-N-acetyl-3-(1-carboxyvinyl)-D-glucosamine + Orthophosphate (R00660, EC 2.5.1.7). Catalysed by UDP-N-acetylglucosamine 1-carboxyvinyltransferase: murA (KK2020170_25400).
6. UDP-N-acetyl-3-(1-carboxyvinyl)-D-glucosamine => UDP-N-acetylmuramate. UDP-N-acetylmuramate + NAD+ <=> UDP-N-acetyl-3-(1-carboxyvinyl)-D-glucosamine + NADH + H+ (R03191, EC 1.3.1.98). Catalysed by UDP-N-acetylmuramate dehydrogenase: murB (KK2020170_13380). Alternatively: UDP-N-acetylmuramate + NADP+ <=> UDP-N-acetyl-3-(1-carboxyvinyl)-D-glucosamine + NADPH + H+ (R03192, EC 1.3.1.98). Catalysed by UDP-N-acetylmuramate dehydrogenase: murB.

## Further reactions
* UDP-glucose => UDP-glucuronate. UDP-glucose + H2O + 2 NAD+ <=> UDP-glucuronate + 2 NADH + 2 H+ (R00286, EC 1.1.1.22). Catalysed by UDPglucose 6-dehydrogenase: ugd (KK2020170_01500).
* UDP-glucose <=> UDP-alpha-D-galactose (R00291, EC 5.1.3.2). Catalysed by UDP-glucose 4-epimerase: galE (KK2020170_03080).
* UDP-N-acetyl-alpha-D-glucosamine <=> UDP-N-acetyl-D-galactosamine (R00418, EC 5.1.3.7). Catalysed by UDP-N-acetylglucosamine/UDP-N-acetyl-alpha-D-glucosaminouronate 4-epimerase: KK2020170_01510.
* Chitobiose => N-Acetyl-D-glucosamine. Chitobiose + H2O <=> 2 N-Acetyl-D-glucosamine (R00022, EC 3.2.1.52). Catalysed by hexosaminidase: KK2020170_03250.
* N-Acetylmuramic acid 6-phosphate <=> N-Acetyl-D-glucosamine 6-phosphate. (R)-Lactate + N-Acetyl-D-glucosamine 6-phosphate <=> N-Acetylmuramic acid 6-phosphate + H2O (R08555, EC 4.2.1.126). Catalysed by N-acetylmuramic acid 6-phosphate etherase: murQ (KK2020170_14940).
* alpha-D-Glucose 6-phosphate <=> beta-D-Fructose 6-phosphate (R02740, EC 5.3.1.9). Catalysed by glucose-6-phosphate isomerase: pgi (KK2020170_05670).
* alpha-D-Glucose 6-phosphate <=> D-Fructose 6-phosphate (R13199, EC 5.3.1.9). Catalysed by glucose-6-phosphate isomerase: pgi.
* D-Glucose 1-phosphate => dTDP-glucose. dTTP + D-Glucose 1-phosphate <=> Diphosphate + dTDP-glucose (R02328, EC 2.7.7.24). Catalysed by glucose-1-phosphate thymidylyltransferase: rfbA (KK2020170_06900), KK2020170_08280.
* D-Fructose => D-Fructose 6-phosphate. ATP + D-Fructose <=> ADP + D-Fructose 6-phosphate (R00760, EC 2.7.1.4). Catalysed by fructokinase: ydjE (KK2020170_10110).

## Modules complete in this genome
* GDP-Man biosynthesis, Fru-6P => GDP-Man (M01000)
